Purine metabolism in Bacillus vireti DSM 15602
Subsystem of EMBL GEMs Bacillus vireti DSM 15602, a genome-scale metabolic model of Bacillus vireti DSM 15602. It holds 4 reactions and 5 genes.
The model file names no subsystems; reactions are grouped by the subsystem or pathway that their identifiers have in BiGG, VMH, KEGG or MetaCyc, so a group may be only a fragment of its pathway.

reaction | equation | compartment | EC | gene rule | PMID
Allantoin transport in via proton symport | Allantoin [extracellular space] + H+ [extracellular space] <=> Allantoin [cytosol] + H+ [cytosol] | several | - | WP_024029533.1 or WP_051427130.1 | -
Deoxyadenosine kinase | ATP + Deoxyadenosine => ADP + DAMP + H+ | cytosol | 2.7.1.76 | WP_024031196.1 | -
Deoxyguanosine kinase | ATP + Deoxyguanosine => ADP + DGMP + H+ | cytosol | 2.7.1.113, 2.7.1.145, 2.7.1.74 | WP_024031195.1 | -
Nucleoside diphosphate kinase  ATPIDP | ATP + IDP => ADP + ITP | cytosol | 2.7.4.6 | WP_024030642.1 | -